Organism: Mycolicibacterium insubricum. Proteins placed by automatic annotation (unreviewed entries).

Member: tRNA-guanosine(34) preQ1 transglycosylase (EC 2.4.2.29). Genes: tgt (BST26_13335, A0A1X0DAW9)
  7-aminomethyl-7-carbaguanine + guanosine(34) in tRNA = 7-aminomethyl-7-carbaguanosine(34) in tRNA + guanine [RHEA:24104]

Pathway: tRNA-queuosine biosynthesis (trna modification) in Mycolicibacterium insubricum.
